One subsystem of 1914243.6 (emmamglass/ProbioticsAndWomensHealth), a genome-scale metabolic model of Citrobacter europaeus: 12 reactions and 27 genes.
The model file names no subsystems; reactions are grouped by the subsystem or pathway that their identifiers have in BiGG, VMH, KEGG or MetaCyc, so a group may be only a fragment of its pathway.
Gene identifiers with a prefix, such as cman:A9D14_02485, appear to be sequence matches in KEGG and can belong to other species.

1. L-glutamate:coenzyme gamma-F420-2 (ADP-forming), EC 6.3.2.32
   Coenzyme F420 + ATP + L-Glutamate → 5-O-({[(2S)-1-{[(1S)-1-carboxylato-4-{[(1S)-1-carboxylato-4-{[(1S)-1,3-dicarboxylatopropyl]amino}-4-oxobutyl]amino}-4-oxobutyl]amino}-1-oxopropan-2-yl]oxy}phosphinato)-1-deoxy-1-(8-hydroxy-2,4-dioxo-2H-pyrimido[4,5-b]quinolin-3-id-10(4H)-yl)-D-ribitol + ADP + Phosphate + H+  (cytosol)
   Genes: cman:A9D14_02485

2. carbon-monoxide,water:ferredoxin oxidoreductase, EC 1.2.7.4
   CO2 + 3 H+ + Reducedferredoxin ⇌ H2O + CO + Oxidizedferredoxin  (cytosol)
   Genes: shal:SHALO_1293 or dhy:DESAM_22496

3. Hydrogen:Coenzyme F420 Oxidoreductase, EC 1.12.98.1
   H+ + Coenzyme F420 + H2 ⇌ Reduced coenzyme F420  (cytosol)
   Genes: dfo:Dform_00936 or dly:Dehly_0725 or mpd:MCP_2410

4. RXN-2962, EC 1.-.-.-, 1.1.1.284
   S-(Hydroxymethyl)glutathione + NAD ⇌ S-Formylglutathione + NADH + H+  (cytosol)
   Genes: cbra:A6J81_04770

5. S-FORMYLGLUTATHIONE-HYDROLASE-RXN, EC 3.1.2.12
   H2O + S-Formylglutathione ⇌ GSH + Formate + H+  (cytosol)
   Genes: cbra:A6J81_00255

6. Formate dehydrogenase (NADP+), EC 1.17.1.10, 1.2.1.43
   NADP + Formate → NADPH + CO2  (cytosol)
   Genes: chy:CHY_0733 or gem:GM21_0673 or toc:Toce_0785 or dal:Dalk_2596

7. rxn07849, EC 1.2.99.5
   Formylmethanofuran + H2O ⇌ Methanofuran + Formate  (cytosol)
   Genes: afg:AFULGI_00004370 or mhi:Mhar_1287

8. Fructose-Bisphosphate Aldolase, Putative, EC 4.1.2.13
   Glycerone-phosphate + Glyceraldehyde3-phosphate ⇌ D-fructose-1,6-bisphosphate  (cytosol)
   Genes: cbra:A6J81_15160 or cbra:A6J81_17665 or cbra:A6J81_17660 or cbra:A6J81_00540 or cbra:A6J81_21440

9. Phosphofructokinase, EC 2.7.1.11
   ATP + D-fructose-6-phosphate ⇌ ADP + H+ + D-fructose-1,6-bisphosphate  (cytosol)
   Genes: cbra:A6J81_02795 or cbra:A6J81_16150

10. Fructose-1,6-Bisphosphatase, Putative / D-Fructose-1,6-Bisphosphate 1-Phosphohydrolase, Putative / Fbpase, Putative, EC 3.1.3.11
   H2O + D-fructose-1,6-bisphosphate ⇌ Phosphate + D-fructose-6-phosphate  (cytosol)
   Genes: cbra:A6J81_16105 or cbra:A6J81_21390 or cbra:A6J81_14305

11. 5,10-methylenetetrahydromethanopterin:glycine hydroxymethyltransferase, EC 2.1.2.-, 2.1.2.1
   H4MPT + L-Serine ⇌ 5,10-Methylenetetrahydromethanopterin + H2O + Glycine  (cytosol)
   Genes: aji:C0Z10_10315 or cbra:A6J81_23605

12. (2S)-Lactyl-2-Diphospho-5'-Guanosine:7,8-Didemethyl-8-Hydroxy-5-Deazariboflavin Lactylphosphotransferase, EC 2.7.8.28
   7,8-didemethyl-8-hydroxy-5-deazariboflavin + lactyl-(2)-diphospho-(5')-guanosine → 10-[(2S,3S,4R)-5-{[(1S)-1-carboxylatoethyl phosphonato]oxy}-2,3,4-trihydroxypentyl]-8-hydroxy- 2,4-dioxo-2H,3H,4H,10H-pyrimido[4,5-b]quinolin-3-ide + H+ + GMP  (cytosol)
   Genes: meb:Abm4_1487

Genes: cbra:A6J81_02795, cbra:A6J81_16150, cman:A9D14_02485, shal:SHALO_1293, dhy:DESAM_22496, dfo:Dform_00936, dly:Dehly_0725, mpd:MCP_2410, cbra:A6J81_16105, cbra:A6J81_21390, cbra:A6J81_14305, chy:CHY_0733, gem:GM21_0673, toc:Toce_0785, dal:Dalk_2596, cbra:A6J81_04770, cbra:A6J81_00255, cbra:A6J81_15160, cbra:A6J81_17665, cbra:A6J81_17660, cbra:A6J81_00540, cbra:A6J81_21440, afg:AFULGI_00004370, mhi:Mhar_1287, aji:C0Z10_10315, cbra:A6J81_23605, meb:Abm4_1487

Subsystem: Methane metabolism